Autophagy - animal - Hemiscyllium ocellatum (epaulette shark)
KEGG pathway hoc04140
Organism: Hemiscyllium ocellatum (epaulette shark) (Eukaryotes > Animals > other Vertebrates > Cartilaginous fishes)
Projected from a reference pathway through KEGG orthologs, so not all of it need apply to this organism.
Class: Cellular Processes > Transport and catabolism

Interactions and regulation (reference wiring, genes placed by orthology):
  Key: -> activation, -| inhibition, => induced expression, =| repressed expression, --- binding, -+- dissociation, ..> indirect effect, -/- lost interaction, ... state change.
  the complex of igf1ra + 132824540 [INS] -> irs1 group (irs1, 132835327 [IRS1], 132816359 [IRS2], 132820382 [IRS2])
  the complex of igf1ra + 132824540 [INS] -> nras group (nras, rras2, 132824459 [HRAS], 132826791 [KRAS], 132831454 [KRAS], 132817024 [MRAS], 132831165 [RRAS2]) (indirect effect)
  irs1 group -> pik3cb group (pik3cb, pik3cd, pik3r3b, pik3r1, 132835344 [PIK3CA_B_D])
  pik3cb group -> Phosphatidylinositol-3,4,5-trisphosphate (phosphorylation)
  Phosphatidylinositol-3,4,5-trisphosphate -> 132825446 [PDPK1]
  132825446 [PDPK1] -> akt3a/132818315 [AKT]/132836721 [AKT] (phosphorylation)
  akt3a/132818315 [AKT]/132836721 [AKT] -| the complex of tsc2 + tsc1b (phosphorylation)
  the complex of tsc2 + tsc1b -| rheb/132805802 [RHEB]
  rheb/132805802 [RHEB] -> the complex of rptor + deptor/132822746 [DEPTOR] + mtor + akt1s1 + mlst8
  the complex of rptor + deptor/132822746 [DEPTOR] + mtor + akt1s1 + mlst8 -> igbp1; rps6kb1a
  the complex of rptor + deptor/132822746 [DEPTOR] + mtor + akt1s1 + mlst8 -| ulk1b/ulk2; atg13 (phosphorylation)
  rps6kb1a -| irs1 group (indirect effect)
  igbp1 -> ppp2cb/132823435 [PPP2C]
  ppp2cb/132823435 [PPP2C] -| ulk1b/ulk2 (dephosphorylation)
  ulk1b/ulk2 -> atg2a/132818447 [ATG2]; rb1cc1; atg13; becn1; 132824364 [AMBRA1]; smcr8a (phosphorylation)
  ulk1b/ulk2 -> atg14
  ulk1b/ulk2 --- atg101
  atg13 -> atg9b/atg9a; atg14; vmp1
  atg13 --- rb1cc1; atg101
  rb1cc1 -> 132816570 [ATG16L1]/132821941 [ATG16L1]
  vmp1 -> becn1
  becn1 -> nrbf2b; pik3c3
  nrbf2b -> pik3c3
  pik3c3 -> 1-Phosphatidyl-D-myo-inositol (phosphorylation)
  atg14 -> nrbf2b
  atg14 --- becn1
  atg2a/132818447 [ATG2] --- wipi2 group (wipi2, wipi1, wdr45, wdr45b)
  wipi2 group -> 132816570 [ATG16L1]/132821941 [ATG16L1]
  132824364 [AMBRA1] -> becn1 (phosphorylation)
  132824364 [AMBRA1] -> traf6
  traf6 -> ulk1b/ulk2 (ubiquitination)
  nras group -> 132825446 [PDPK1] (indirect effect)
  nras group -> raf1b
  raf1b -> map2k1/map2k2a (phosphorylation)
  map2k1/map2k2a -> mapk1 (phosphorylation)
  mapk1 -> the complex of tsc2 + tsc1b (phosphorylation)
  ptenb -| Phosphatidylinositol-3,4,5-trisphosphate (dephosphorylation)
  deptor/132822746 [DEPTOR] -| mtor
  the complex of tbk1 + 132817445 [TANK] -> smcr8a (phosphorylation)
  the complex of c9orf72 + wdr41 + smcr8a -> 132829037 [RAB8A]/132820177 [RAB39B]
  132829037 [RAB8A]/132820177 [RAB39B] --- GDP
  c9orf72 --- ulk1b/ulk2; atg13; rb1cc1
  132829037 [RAB8A]/132820177 [RAB39B] --- GTP
  132829037 [RAB8A]/132820177 [RAB39B] -> sqstm1
  hif1aa/132836591 [HIF1A] -> ddit4; bnip3/132824729 [BNIP3] (indirect effect)
  bnip3/132824729 [BNIP3] -| rheb/132805802 [RHEB]; the complex of 132815631 [BCL2] + bcl2l1
  the complex of 132815631 [BCL2] + bcl2l1 -| becn1
  ddit4 -> the complex of tsc2 + tsc1b
  132822200 [PRKCD] -> mapk10/132823401 [JNK]/132835028 [JNK]
  mapk10/132823401 [JNK]/132835028 [JNK] -| the complex of 132815631 [BCL2] + bcl2l1 (phosphorylation)
  the complex of rraga + rragca/132837274 [RRAGC_D] -> the complex of rptor + deptor/132822746 [DEPTOR] + mtor + akt1s1 + mlst8
  mlst8 --- mtor
  stk11 -> prkaa2/prkaa1 (phosphorylation)
  prkaa2/prkaa1 -> the complex of tsc2 + tsc1b (phosphorylation)
  prkaa2/prkaa1 -| rptor (phosphorylation)
  rptor --- mtor
  132827123 [CAMKK2] -> prkaa2/prkaa1 (phosphorylation)
  map3k7 -> prkaa2/prkaa1 (phosphorylation)
  prkacba/132836058 [PKA] -| prkaa2/prkaa1; ulk1b/ulk2; atg13; gabarapl2 group (gabarapl2, map1lc3b, 132835142 [GABARAP], 132819280 [MAP1LC], 132822794 [MAP1LC], 132836144 [MAP1LC]) (phosphorylation)
  prkacba/132836058 [PKA] -> akt1s1 (phosphorylation)
  akt1s1 -| mtor; rptor
  itpr1b -| becn1
  tp53inp2b -> vmp1; gabarapl2 group
  stx17 -> atg14
  supt20h -> atg9b/atg9a
  132818847 [SH3GLB1] -> uvrag; atg9b/atg9a
  uvrag -| atg14 (indirect effect)
  uvrag -> rubcn; becn1
  rubcn -| pik3c3 (indirect effect)
  ern2/132827910 [ERN1] -> mapk10/132823401 [JNK]/132835028 [JNK] (indirect effect)
  eif2ak3 -> eif2s1b (phosphorylation)
  eif2ak4 -> eif2s1b (phosphorylation)
  dapk1/dapk3/dapk2b -> becn1 (phosphorylation)
  badb -| the complex of 132815631 [BCL2] + bcl2l1
  pik3r4 -> pik3c3
  mtmr3/mtmr4 -| 1-Phosphatidyl-1D-myo-inositol 3-phosphate (dephosphorylation)
  1-Phosphatidyl-1D-myo-inositol 3-phosphate -> wipi2 group; zfyve1/si:ch211-11n16.2
  mtmr14 -| 1-Phosphatidyl-1D-myo-inositol 3-phosphate (dephosphorylation)
  atg7 -> atg12; gabarapl2 group
  atg12 --- atg5
  atg10 -> atg12
  132816570 [ATG16L1]/132821941 [ATG16L1] --- the complex of atg5 + atg12
  rab33ba -> 132816570 [ATG16L1]/132821941 [ATG16L1]
  the complex of atg12 + atg5 + 132816570 [ATG16L1]/132821941 [ATG16L1] -> atg3
  the complex of atg12 + atg5 + 132816570 [ATG16L1]/132821941 [ATG16L1] -> gabarapl2 group (indirect effect)
  atg3 -> gabarapl2 group
  prkcq -> gabarapl2 group (indirect effect)
  atg4c group (atg4c, atg4a, atg4b, atg4da) -> gabarapl2 group
  132817564 [CFLAR] -| atg3
  Phosphatidylethanolamine --- gabarapl2 group
  gabarapl2 group --- sqstm1 group (sqstm1, nbr1a, optn, tax1bp1b, wdfy3, 132830975 [TAX1BP1])
  sqstm1 group --- 132819770 [RP-S27Ae]
  stx17 --- snap29
  snap29 --- si:ch73-234b20.5/132836852 [VAMP8]
  ykt6 --- snap29
  snap29 --- 132806285 [STX7]
  gabarapl2 group --- epg5; plekhm1; vps11 group (vps11, vps16, vps18, vps33a, vps39, vps41); birc6; 132815852 [GORASP]
  epg5 --- rab7a/132809071 [RAB7A]/132828153 [RAB7B]
  132815852 [GORASP] --- lamp2/lamp1a/132835263 [LAMP1_2]
  vps11 group --- rab7a/132809071 [RAB7A]/132828153 [RAB7B]
  plekhm1 --- rab7a/132809071 [RAB7A]/132828153 [RAB7B]

Genes:
  pik3c3 (132818709): phosphatidylinositol 3-kinase catalytic subunit type 3 [K00914; EC 2.7.1.137]
  pik3cb (132821912): phosphatidylinositol 4,5-bisphosphate 3-kinase catalytic subunit beta isoform [K00922; EC 2.7.1.153]
  pik3cd (132833826): phosphatidylinositol 4,5-bisphosphate 3-kinase catalytic subunit delta isoform [K00922; EC 2.7.1.153]
  132835344: phosphatidylinositol 4,5-bisphosphate 3-kinase catalytic subunit alpha isoform [K00922; EC 2.7.1.153]
  ptenb (132826214): phosphatidylinositol 3,4,5-trisphosphate 3-phosphatase and dual-specificity protein phosphatase PTEN [K01110; EC 3.1.3.16, 3.1.3.48, 3.1.3.67]
  132819288: cathepsin B-like [K01363; EC 3.4.22.1]
  132809163: procathepsin L-like [K01365; EC 3.4.22.15]
  ctsla (132824100): cathepsin La [K01365; EC 3.4.22.15]
  132828993: procathepsin L-like [K01365; EC 3.4.22.15]
  132828996: procathepsin L-like [K01365; EC 3.4.22.15]
  132828997: procathepsin L-like [K01365; EC 3.4.22.15]
  132828999: procathepsin L-like [K01365; EC 3.4.22.15]
  132829001: procathepsin L-like [K01365; EC 3.4.22.15]
  132829004: procathepsin L-like [K01365; EC 3.4.22.15]
  132829005: procathepsin L-like [K01365; EC 3.4.22.15]
  132829006: procathepsin L-like [K01365; EC 3.4.22.15]
  132829030: procathepsin L-like [K01365; EC 3.4.22.15]
  132829188: procathepsin L-like [K01365; EC 3.4.22.15]
  132829189: procathepsin L-like isoform X1 [K01365; EC 3.4.22.15]
  132829240: procathepsin L-like [K01365; EC 3.4.22.15]
  ctsl.1 (132830123): cathepsin L.1 [K01365; EC 3.4.22.15]
  ctsd (132824419): cathepsin D [K01379; EC 3.4.23.5]
  132831475: cathepsin D-like [K01379; EC 3.4.23.5]
  badb (132836223): BCL2 associated agonist of cell death b [K02158]
  132815631: apoptosis regulator Bcl-2 [K02161]
  pik3r3b (132819107): phosphoinositide-3-kinase, regulatory subunit 3b (gamma) isoform X1 [K02649]
  pik3r1 (132822331): phosphatidylinositol 3-kinase regulatory subunit alpha isoform X1 [K02649]
  132824459: GTPase HRas [K02833]
  132819770: ubiquitin-ribosomal protein eS31 fusion protein [K02977]
  traf6 (132824362): TNF receptor-associated factor 6 [K03175; EC 2.3.2.27]
  eif2s1b (132818139): translation initiation factor 2 subunit 1 [K03237]
  prkacba (132819195): protein kinase, cAMP-dependent, catalytic, beta a isoform X1 [K04345; EC 2.7.11.11]
  132836058: cAMP-dependent protein kinase catalytic subunit alpha-like isoform X1 [K04345; EC 2.7.11.11]
  raf1b (132822314): RAF proto-oncogene serine/threonine-protein kinase [K04366; EC 2.7.11.1]
  map2k1 (132834257): dual specificity mitogen-activated protein kinase kinase 1 [K04368; EC 2.7.12.2]
  map2k2a (132829027): dual specificity mitogen-activated protein kinase kinase 2a [K04369; EC 2.7.12.2]
  mapk1 (132827194): mitogen-activated protein kinase 1 [K04371; EC 2.7.11.24]
  132823435: serine/threonine-protein phosphatase 2A catalytic subunit alpha isoform [K04382; EC 3.1.3.16]
  ppp2cb (132833459): serine/threonine-protein phosphatase 2A catalytic subunit beta isoform [K04382; EC 3.1.3.16]
  map3k7 (132832413): mitogen-activated protein kinase kinase kinase 7 isoform X1 [K04427; EC 2.7.11.25]
  mapk10 (132820108): mitogen-activated protein kinase 10 isoform X1 [K04440; EC 2.7.11.24]
  132823401: mitogen-activated protein kinase 9 isoform X1 [K04440; EC 2.7.11.24]
  132835028: mitogen-activated protein kinase 8 isoform X1 [K04440; EC 2.7.11.24]
  132818315: RAC-alpha serine/threonine-protein kinase isoform X1 [K04456; EC 2.7.11.1]
  akt3a (132819668): RAC-gamma serine/threonine-protein kinase isoform X1 [K04456; EC 2.7.11.1]
  132836721: RAC-beta serine/threonine-protein kinase isoform X1 [K04456; EC 2.7.11.1]
  132824540: insulin [K04526]
  bcl2l1 (132822688): bcl-2-like protein 1 isoform X1 [K04570]
  rps6kb1a (132830554): ribosomal protein S6 kinase beta-1 [K04688; EC 2.7.11.1]
  132817564: CASP8 and FADD-like apoptosis regulator isoform X1 [K04724]
  itpr1b (132822387): inositol 1,4,5-trisphosphate receptor type 1 [K04958]
  igf1ra (132834684): insulin-like growth factor 1a receptor [K05087; EC 2.7.10.1]
  tbk1 (132824857): serine/threonine-protein kinase TBK1 [K05410; EC 2.7.11.10]
  132822200: protein kinase C delta type-like [K06068; EC 2.7.11.13]
  132825446: 3-phosphoinositide-dependent protein kinase 1-like [K06276; EC 2.7.11.1]
  lamp2 (132820176): lysosome-associated membrane glycoprotein 2 [K06528]
  lamp1a (132820944): lysosome-associated membrane glycoprotein 1a [K06528]
  132835263: macrosialin-like [K06528]
  132816359: insulin receptor substrate 2-like [K07187]
  132820382: insulin receptor substrate 2-A-like [K07187]
  prkaa2 (132818743): 5'-AMP-activated protein kinase catalytic subunit alpha-2 isoform X1 [K07198; EC 2.7.11.31]
  prkaa1 (132821566): 5'-AMP-activated protein kinase catalytic subunit alpha-1 [K07198; EC 2.7.11.31]
  mtor (132833636): serine/threonine-protein kinase mTOR isoform X1 [K07203; EC 2.7.11.1]
  rptor (132827973): regulatory associated protein of mTOR [K07204]
  tsc1b (132825947): tuberous sclerosis 1 [K07206]
  tsc2 (132825367): tuberous sclerosis 2 [K07207]
  132805802: Ras homolog enriched in brain [K07208]
  rheb (132816151): Ras homolog enriched in brain [K07208]
  stk11 (132829097): serine/threonine-protein kinase STK11 isoform X1 [K07298; EC 2.7.11.1]
  132827123: calcium/calmodulin-dependent protein kinase kinase 2-like [K07359; EC 2.7.11.17]
  132826791: GTPase KRas [K07827]
  132831454: GTPase KRas [K07827]
  nras (132828445): GTPase NRas [K07828]
  rras2 (132824439): ras-related protein R-Ras2 [K07830]
  132831165: Ras-related protein R-Ras2 [K07830]
  132817024: Ras-related protein M-Ras [K07831]
  132809071: Ras-related protein Rab-7A [K07897; EC 3.6.5.2]
  rab7a (132822050): Ras-related protein Rab-7A [K07897; EC 3.6.5.2]
  132828153: Ras-related protein Rab-7B [K07898]
  132829037: ras-related protein Rab-8A [K07901]
  rab33ba (132833269): Ras-related protein Rab-33B [K07920]
  132820177: Ras-related protein Rab-39B [K07925]
  mlst8 (132825222): target of rapamycin complex subunit LST8 [K08266]
  hif1aa (132818370): hypoxia-inducible factor 1 alpha [K08268]
  132836591: hypoxia-inducible factor 1 alpha [K08268]
  ulk2 (132830573): serine/threonine-protein kinase ULK2 isoform X1 [K08269; EC 2.7.11.1]
  ddit4 (132835035): DNA-damage-inducible transcript 4 [K08270]
  atg13 (132824153): autophagy-related protein 13 [K08331]
  pik3r4 (132832350): phosphoinositide 3-kinase regulatory subunit 4 [K08333; EC 2.7.11.1]
  becn1 (132830797): beclin [K08334]
  atg12 (132813073): ubiquitin-like protein ATG12 [K08336]
  atg7 (132822109): ubiquitin-like modifier-activating enzyme ATG7 [K08337]
  atg5 (132831379): autophagy protein 5 isoform X1 [K08339]
  gabarapl2 (132823672): gamma-aminobutyric acid receptor-associated protein-like 2 [K08341]
  132835142: GABA(A) receptor-associated protein [K08341]
  atg4c (132818720): cysteine protease ATG4C [K08342; EC 3.4.22.-]
  atg4a (132820384): cysteine protease ATG4A isoform X1 [K08342; EC 3.4.22.-]
  atg4b (132821973): cysteine protease ATG4B [K08342; EC 3.4.22.-]
  atg4da (132836076): cysteine protease atg4da isoform X1 [K08342; EC 3.4.22.-]
  atg3 (132821058): ubiquitin-like-conjugating enzyme ATG3 [K08343]
  132806285: syntaxin 7 [K08488]
  stx17 (132815720): syntaxin 17 [K08491]
  snap29 (132827037): synaptosomal-associated protein 29 [K08509]
  si:ch73-234b20.5 (132819928): vesicle-associated membrane protein 8 [K08512]
  132836852: vesicle-associated membrane protein 8 [K08512]
  ykt6 (132836840): synaptobrevin homolog YKT6 [K08516]
  dapk1 (132824051): death-associated protein kinase 1 isoform X1 [K08803; EC 2.7.11.1]
  dapk3 (132829008): death-associated protein kinase 3 [K08803; EC 2.7.11.1]
  dapk2b (132834652): death-associated protein kinase 2 isoform X1 [K08803; EC 2.7.11.1]
  ern2 (132825453): serine/threonine-protein kinase/endoribonuclease IRE1 [K08852; EC 2.7.11.1, 3.1.26.-]
  132827910: serine/threonine-protein kinase/endoribonuclease IRE1-like [K08852; EC 2.7.11.1, 3.1.26.-]
  eif2ak3 (132825534): eukaryotic translation initiation factor 2-alpha kinase 3 isoform X1 [K08860; EC 2.7.11.1]
  132819280: microtubule-associated protein 1 light chain [K10435]
  132822794: microtubule-associated protein 1 light chain [K10435]
  map1lc3b (132823931): microtubule-associated proteins 1A/1B light chain 3B [K10435]
  132836144: microtubule-associated protein 1 light chain [K10435]
  birc6 (132819680): baculoviral IAP repeat-containing protein 6 isoform X1 [K10586; EC 2.3.2.23]
  132818847: endophilin-B1 [K11248]
  132817445: TRAF family member-associated NF-kappa-B activator [K12650]
  sqstm1 (132823481): sequestosome 1 [K14381]
  132824729: BCL2/adenovirus E1B 19 kDa protein-interacting protein 3-like [K15464]
  bnip3 (132826245): BCL2/adenovirus E1B 19 kDa protein-interacting protein 3 [K15464]
  irs1 (132821746): insulin receptor substrate 1-B isoform X1 [K16172]
  132835327: insulin receptor substrate 1-B-like [K16172]
  akt1s1 (132831358): proline-rich AKT1 substrate 1 [K16184]
  rraga (132820495): Ras-related GTP-binding protein A/B [K16185]
  rragca (132829939): Ras-related GTP-binding protein C/D [K16186]
  132837274: Ras-related GTP-binding protein C/D [K16186]
  eif2ak4 (132818084): eIF-2-alpha kinase GCN2 isoform X1 [K16196; EC 2.7.11.1]
  rb1cc1 (132814304): RB1-inducible coiled-coil protein 1 [K17589]
  zfyve1 (132818061): zinc finger FYVE domain-containing protein 1 [K17603]
  si:ch211-11n16.2 (132836740): zinc finger FYVE domain-containing protein 1 [K17603]
  igbp1 (132820149): immunoglobulin-binding protein 1 [K17606]
  atg10 (132822972): ubiquitin-like-conjugating enzyme ATG10 [K17888]
  atg14 (132817900): beclin 1-associated autophagy-related key regulator [K17889]
  132816570: autophagy-related protein 16-1 [K17890]
  132821941: autophagy-related protein 16-1 [K17890]
  132818447: autophagy-related protein 2 [K17906]
  atg2a (132836192): autophagy-related protein 2 [K17906]
  atg9b (132815144): autophagy-related protein 9 [K17907]
  atg9a (132817685): autophagy-related protein 9 [K17907]
  wipi2 (132825496): autophagy-related protein 18 [K17908]
  wipi1 (132828014): autophagy-related protein 18 [K17908]
  132824364: activating molecule in BECN1-regulated autophagy protein 1 [K17985]
  nbr1a (132830804): next to BRCA1 gene 1 protein [K17987]
  prkcq (132826843): protein kinase C theta type [K18052; EC 2.7.11.13]
  mtmr3 (132827147): myotubularin-related protein 3 isoform X1 [K18082; EC 3.1.3.48, 3.1.3.64, 3.1.3.95]
  mtmr4 (132830600): myotubularin-related protein 4 isoform X1 [K18082; EC 3.1.3.48, 3.1.3.64, 3.1.3.95]
  mtmr14 (132822271): myotubularin-related protein 14 isoform X1 [K18086; EC 3.1.3.64, 3.1.3.95]
  rubcn (132821842): run domain Beclin-1 interacting and cysteine-rich containing protein [K19330]
  atg101 (132820867): autophagy-related protein 101 [K19730]
  optn (132826642): optineurin [K19946]
  vps11 (132829545): vacuolar protein sorting-associated protein 11 [K20179]
  vps16 (132817533): vacuolar protein sorting-associated protein 16 [K20180]
  vps18 (132818066): vacuolar protein sorting-associated protein 18 [K20181]
  vps33a (132827348): vacuolar protein sorting-associated protein 33A [K20182]
  vps39 (132818083): Vam6/Vps39-like protein vacuolar protein sorting-associated protein 39 [K20183]
  vps41 (132815335): vacuolar protein sorting-associated protein 41 [K20184]
  deptor (132811705): DEP domain-containing mTOR-interacting protein [K20402]
  132822746: DEP domain-containing mTOR-interacting protein [K20402]
  supt20h (132816495): transcription factor SPT20 homolog isoform X1 [K21245]
  nrbf2b (132826200): nuclear receptor-binding factor 2 [K21246]
  tp53inp2b (132822792): tumor protein p53-inducible nuclear protein 2 [K21247]
  vmp1 (132830390): vacuole membrane protein 1 [K21248]
  uvrag (132816559): UV radiation resistance-associated gene protein [K21249]
  tax1bp1b (132815647): Tax1-binding protein 1 [K21347]
  132830975: Tax1-binding protein 1 [K21347]
  ulk1b (132827015): serine/threonine-protein kinase ULK1 isoform X1 [K21357; EC 2.7.11.1]
  wdfy3 (132816467): WD repeat and FYVE domain-containing protein 3 [K22262]
  wdr45 (132814026): WD repeat-containing protein 45 [K22991]
  wdr45b (132827849): WD repeat-containing protein 45 [K22991]
  plekhm1 (132830965): pleckstrin homology domain-containing family M member 1 [K23282]
  c9orf72 (132828971): guanine nucleotide exchange protein C9orf72 [K23609]
  wdr41 (132827112): WD repeat-containing protein 41 [K23610]
  smcr8a (132825489): guanine nucleotide exchange protein SMCR8 [K23611]
  epg5 (132807842): ectopic P granules protein 5 [K23883]
  132815852: Golgi reassembly-stacking protein 1-like isoform X1 [K26797]
